Glutathione metabolism in Zostera marina

Class: Sulfur metabolism. Proteins placed by automatic annotation (unreviewed entries).

Member: gamma-glutamyltransferase (EC 2.3.2.2); glutathione gamma-glutamate hydrolase (EC 3.4.19.13). Genes: ZOSMA_132G00460 (A0A0K9PYZ4)
  an N-terminal (5-L-glutamyl)-[peptide] + an alpha-amino acid = 5-L-glutamyl amino acid + an N-terminal L-alpha-aminoacyl-[peptide] [RHEA:23904]
  an S-substituted glutathione + H2O = an S-substituted L-cysteinylglycine + L-glutamate [RHEA:59468]
  glutathione + H2O = L-cysteinylglycine + L-glutamate [RHEA:28807]
